Brucella suis bv. 1 60

Carbohydrate-active enzymes of this genome, by CAZy family (locus or protein name [GenBank protein]).
Taxonomy ID: 644346
Lineage: cellular organisms; Bacteria; Pseudomonadati; Pseudomonadota; Alphaproteobacteria; Hyphomicrobiales; Brucellaceae; Brucella/Ochrobactrum group; Brucella; Brucella melitensis group; Brucella suis
Glycoside Hydrolases (GH) in 5 proteins; GlycosylTransferases (GT) in 1 proteins; Carbohydrate Esterases (CE) in 3 proteins; Carbohydrate-Binding Modules (CBM) in 1 proteins

GH26
  FZX15_00045 [QFR25328.1]
GH103
  FZX15_07940 (fragment) [QFR25804.1]
  FZX15_09785 [QFR25910.1]
GH108
  FZX15_16615 [QFR26318.1]
GH140
  FZX15_05605 [QFR25631.1]
GT4
  FZX15_15570 (fragment) [QFR26252.1]
CE4
  FZX15_13415 (UraD) (fragment) [QFR26392.1]
  FZX15_13420 (fragment) [QFR26110.1]
CE11
  FZX15_07820 [QFR25798.1]
CBM50
  FZX15_16115 [QFR26412.1]